Pathway: Methane metabolism - Campylobacter lanienae
KEGG pathway clx00680
Organism: Campylobacter lanienae (Prokaryotes > Bacteria > Campylobacterota > Campylobacter)
Genes are placed on KEGG's reference pathway by orthology. The organism may not use every step.
Class: Metabolism > Energy metabolism

## Serine biosynthesis, glycerate-3P => serine (module M00020, complete in this genome)
1. 3-Phospho-D-glycerate => 3-Phosphonooxypyruvate. 3-Phospho-D-glycerate + NAD+ <=> 3-Phosphonooxypyruvate + NADH + H+ (R01513, EC 1.1.1.95). Catalysed by D-3-phosphoglycerate dehydrogenase / 2-oxoglutarate reductase: serA (CLAN_0617).
2. 3-Phosphonooxypyruvate => O-Phospho-L-serine. O-Phospho-L-serine + 2-Oxoglutarate <=> 3-Phosphonooxypyruvate + L-Glutamate (R04173, EC 2.6.1.52). Catalysed by phosphoserine aminotransferase: serC (CLAN_0337).
3. O-Phospho-L-serine => L-Serine. O-Phospho-L-serine + H2O <=> L-Serine + Orthophosphate (R00582, EC 3.1.3.3). Catalysed by phosphoserine phosphatase: serB (CLAN_0228).

## Formaldehyde assimilation, xylulose monophosphate pathway (module M00344, partly present)
1. Formaldehyde => Glycerone. Reaction R01440. No gene is listed for this step.
2. Glycerone => Glycerone phosphate. Reaction R01011. No gene is listed for this step.
3. Glycerone phosphate <=> D-Fructose 1,6-bisphosphate. D-Fructose 1,6-bisphosphate <=> Glycerone phosphate + D-Glyceraldehyde 3-phosphate (R01068, EC 4.1.2.13). Catalysed by fructose-bisphosphate aldolase, class II: fbaA (CLAN_1011).
4. D-Fructose 1,6-bisphosphate => D-Fructose 6-phosphate. D-Fructose 1,6-bisphosphate + H2O <=> D-Fructose 6-phosphate + Orthophosphate (R00762, EC 3.1.3.11). Catalysed by fructose-1,6-bisphosphatase I: fbp (CLAN_0953).

## Further reactions
Glycine => L-Serine. 5,10-Methylenetetrahydrofolate + Glycine + H2O <=> Tetrahydrofolate + L-Serine (R00945, EC 2.1.2.1). Catalysed by glycine hydroxymethyltransferase: glyA (CLAN_0706).
2-Phospho-D-glycerate <=> Phosphoenolpyruvate. 2-Phospho-D-glycerate <=> Phosphoenolpyruvate + H2O (R00658, EC 4.2.1.11). Catalysed by enolase 1/2/3: eno (CLAN_0082).
Oxaloacetate => (S)-Malate. (S)-Malate + NAD+ <=> Oxaloacetate + NADH + H+ (R00342, EC 1.1.1.37). Catalysed by malate dehydrogenase: mdh (CLAN_0850).
Acetate <=> Acetyl phosphate. ATP + Acetate <=> ADP + Acetyl phosphate (R00315, EC 2.7.2.1). Catalysed by acetate kinase: ackA (CLAN_0375).
Acetyl phosphate <=> Acetyl-CoA. Acetyl-CoA + Orthophosphate <=> CoA + Acetyl phosphate (R00230, EC 2.3.1.8). Catalysed by phosphate acetyltransferase: pta (CLAN_0376).
(2R)-3-Sulfolactate => 3-Sulfopyruvate. (2R)-3-Sulfolactate + NAD+ <=> 3-Sulfopyruvate + NADH + H+ (R07136, EC 1.1.1.37). Catalysed by malate dehydrogenase: mdh.
L-Serine => 5,10-Methylenetetrahydromethanopterin. L-Serine + 5,6,7,8-Tetrahydromethanopterin <=> 5,10-Methylenetetrahydromethanopterin + Glycine + H2O (R09099, EC 2.1.2.1). Catalysed by glycine hydroxymethyltransferase: glyA.
2-Phospho-D-glycerate <=> 3-Phospho-D-glycerate (R01518, EC 5.4.2.12). Catalysed by 2,3-bisphosphoglycerate-independent phosphoglycerate mutase: pgm (CLAN_1167).
Formate => CO2. Formate + NAD+ <=> H+ + CO2 + NADH (R00519, EC 1.17.1.9). Catalysed by formate dehydrogenase iron-sulfur subunit: CLAN_0534; formate dehydrogenase subunit gamma: CLAN_0535.

## Modules complete in this genome
Serine biosynthesis, glycerate-3P => serine (M00020)
